# Cellular respiration > oxidative phosphorylation > NADH dehydrogenase complex > module P (proton translocation)

Organism: Zostera marina
Source: MapMan bin assignment (PLAZA 5.0)

Cellular respiration > oxidative phosphorylation > NADH dehydrogenase complex > module P (proton translocation) > component ND3/NQO7 (2):
- Zosma838g00230
- Zosma848g00030

Cellular respiration > oxidative phosphorylation > NADH dehydrogenase complex > module P (proton translocation) > component ND4L/NQO11 (5):
Zosma1407g00030 Zosma52g00060 Zosma52g00280 Zosma838g00130 Zosma848g00130

Cellular respiration > oxidative phosphorylation > NADH dehydrogenase complex > module P (proton translocation) > component ND6/NQO10 (3):
Zosma52g00100, Zosma360g00110, Zosma838g00090

Identifier: 2.4.1.3
Parent bin: Cellular respiration > oxidative phosphorylation > NADH dehydrogenase complex
Child terms with annotated genes: Cellular respiration > oxidative phosphorylation > NADH dehydrogenase complex > module P (proton translocation) > component ND3/NQO7 (2); Cellular respiration > oxidative phosphorylation > NADH dehydrogenase complex > module P (proton translocation) > component ND4L/NQO11 (5); Cellular respiration > oxidative phosphorylation > NADH dehydrogenase complex > module P (proton translocation) > component ND6/NQO10 (3)
